2528037.3 (emmamglass/ProbioticsAndWomensHealth): Glycerophospholipid metabolism
Organism: Eikenella exigua
18 reactions and 13 genes.
The model file names no subsystems; reactions are grouped by the subsystem or pathway that their identifiers have in BiGG, VMH, KEGG or MetaCyc, so a group may be only a fragment of its pathway.
Gene identifiers with a prefix, such as ppud:DW66_4891, appear to be sequence matches in KEGG and can belong to other species.

- CTP + 1,2-diacyl-sn-glycerol 3-phosphate <=> CDP-diacylglycerol + PPi in the cytosol. CTP:phosphatidate cytidyltransferase (EC 2.7.7.41), encoded by ppud:DW66_4891 or eex:EZJ17_06640 or eex:EZJ17_09130.
- Phosphatidylglycerol + CDP-diacylglycerol <=> Cardiolipin + CMP + H+ in the cytosol. Cdp-Diacylglycerol:Phosphatidylglycerol 3-Phosphatidyltransferase (EC 2.7.8.-), encoded by eex:EZJ17_03280.
- 2 Phosphatidylglycerol <=> Glycerol + Cardiolipin in the cytosol. cardiolipin synthase (EC 2.7.8.-), encoded by xph:XppCFBP6546_13635 or eex:EZJ17_04860.
- Glycerol-3-phosphate + CDP-diacylglycerol <=> Phosphatidylglycerophosphate + CMP + H+ in the cytosol. CDPdiacylglycerol:sn-glycerol-3-phosphate 3-phosphatidyltransferase (EC 2.7.8.5), encoded by eex:EZJ17_02255.
- H2O + Phosphatidylglycerophosphate <=> Phosphate + Phosphatidylglycerol in the cytosol. Phosphatidylglycerophosphate phosphohydrolase (EC 3.1.3.27), encoded by eex:EZJ17_04790.
- Aminoethanol => NH3 + Acetaldehyde in the cytosol. Ethanolamine Ammonia-Lyase (Acetaldehyde-Forming) (EC 4.3.1.7), encoded by fpla:A4U99_13320.
- Lecithin + H2O <=> H+ + 2-Lysolecithin + Fatty acid in the cytosol. Phosphatidylcholine 2-acylhydrolase (EC 3.1.1.4), encoded by eex:EZJ17_07175.
- 2-Lysolecithin + H2O <=> Carboxylic acid + H+ + Glycerophosphocholine in the cytosol. 2-Lysophosphatidylcholine Acylhydrolase (EC 3.1.1.5), encoded by dal:Dalk_2094.
- L-1-Lysophosphatidylethanolamine + H2O <=> Glycerophosphoethanolamine + Carboxylic acid + H+ in the cytosol. L-2-Lysophosphatidylethanolamine aldehydohydrolase (EC 3.1.1.5), encoded by dal:Dalk_2094.
- L-2-Lysophosphatidylethanolamine + H2O <=> Carboxylic acid + H+ + Glycerophosphoethanolamine in the cytosol. 1-Acyl-sn-glycero-3-phosphoethanolamine aldehydohydrolase (EC 3.1.1.5), encoded by dal:Dalk_2094.
- H2O + ps_BS <=> 2-Acyl-sn-glycero-3-phosphoserine + Carboxylic acid + H+ in the cytosol. Phosphatidylserine 1-acylhydrolase (EC 3.1.1.32), encoded by eex:EZJ17_07175.
- Phosphatidylethanolamine + H2O <=> L-2-Lysophosphatidylethanolamine + Carboxylic acid + H+ in the cytosol. Phosphatidylethanolamine 2-acylhydrolase (EC 3.1.1.4), encoded by eex:EZJ17_07175.
- H2O + Phosphatidylethanolamine <=> Carboxylic acid + H+ + L-1-Lysophosphatidylethanolamine in the cytosol. Phosphatidylethanolamine 1-acylhydrolase (EC 3.1.1.32), encoded by eex:EZJ17_07175.
- 3-Lysolecithin + H2O <=> Glycerophosphocholine + H+ + Fatty acid in the cytosol. 2-Acyl-sn-glycero-3-phosphocholine acylhydrolase (EC 3.1.1.5), encoded by dal:Dalk_2094.
- H2O + Lecithin <=> H+ + 3-Lysolecithin + Fatty acid in the cytosol. Phosphatidylcholine 1-acylhydrolase (EC 3.1.1.32), encoded by eex:EZJ17_07175.
- H+ + ps_BS <=> CO2 + Phosphatidylethanolamine in the cytosol. Phsophatidyl-L-serine carboxy-lyase (EC 4.1.1.65), encoded by eex:EZJ17_02065.
- NAD + Glycerol-3-phosphate <=> NADH + H+ + Glycerone-phosphate in the cytosol. 1.1.1.8-RXN (EC 1.1.1.94), encoded by eex:EZJ17_02380.
- NADP + Glycerol-3-phosphate <=> NADPH + H+ + Glycerone-phosphate in the cytosol. Glycerol-3-Phosphate Dehydrogenase (Nad(P)+)-(Nadp) (EC 1.1.1.94), encoded by eex:EZJ17_02380.